Pathway: Carbapenem biosynthesis - Allobosea vestrisii
KEGG pathway bves00332
Organism: Allobosea vestrisii (Prokaryotes > Bacteria > Alphaproteobacteria > Allobosea)
Projected from a reference pathway through KEGG orthologs, so not all of it need apply to this organism.
Class: Metabolism > Biosynthesis of other secondary metabolites

Carbapenems are broad-spectrum beta-lactam antibiotics, which are often considered as the antibiotics of last resort. A naturally occurring carbapenem, thienamycin, was first discovered in Streptomyces cattleya. This diagram shows how a simple carbapenem, carbapenem-3-carboxylate, is synthesized from malonyl-CoA and pyrroline-5-carboxylate. For structurally complex carbapenems, such as thienamycin, olivanic acid, epi-thienamycin and carbapenems of the OA-6129 group, uncertainty remains about the mechanism and timing for the inversion of the C-5 carbapenam bridgehead, the desaturation of the C-2/C-3 bond and the attachment of the C-2 and C-6 side chains.

Reactions
  L-Glutamate => L-Glutamyl 5-phosphate. ATP + L-Glutamate <=> ADP + L-Glutamyl 5-phosphate (R00239, EC 2.7.2.11). Catalysed by glutamate 5-kinase: proB (QO058_13405).
  L-Glutamyl 5-phosphate => L-Glutamate 5-semialdehyde. L-Glutamate 5-semialdehyde + Orthophosphate + NADP+ <=> L-Glutamyl 5-phosphate + NADPH + H+ (R03313, EC 1.2.1.41). Catalysed by glutamate-5-semialdehyde dehydrogenase: QO058_13410.
